Nicotinate and nicotinamide metabolism - Brevundimonas pondensis
KEGG pathway bpon00760
Organism: Brevundimonas pondensis (Prokaryotes > Bacteria > Alphaproteobacteria > Brevundimonas)
Genes are placed on KEGG's reference pathway by orthology. The organism may not use every step.
Class: Metabolism > Metabolism of cofactors and vitamins

## NAD biosynthesis, aspartate => quinolinate => NAD (module M00115, complete in this genome)
1) L-Aspartate => Iminoaspartate. L-Aspartate + Oxygen <=> Iminoaspartate + Hydrogen peroxide (R00481, EC 1.4.3.16). Catalysed by L-aspartate oxidase: IFE19_13870.
2) Iminoaspartate => Quinolinate. Quinolinate + 2 H2O + Orthophosphate <=> Iminoaspartate + Glycerone phosphate (R04292, EC 2.5.1.72). Catalysed by quinolinate synthase: nadA (IFE19_13880).
3) Quinolinate => Nicotinate D-ribonucleotide. Nicotinate D-ribonucleotide + Diphosphate + CO2 <=> Quinolinate + 5-Phospho-alpha-D-ribose 1-diphosphate (R03348, EC 2.4.2.19). Catalysed by nicotinate-nucleotide pyrophosphorylase (carboxylating): nadC (IFE19_13865).
4) Nicotinate D-ribonucleotide <=> Deamino-NAD+. ATP + Nicotinate D-ribonucleotide <=> Diphosphate + Deamino-NAD+ (R03005, EC 2.7.7.18). Catalysed by nicotinate-nucleotide adenylyltransferase: IFE19_00665.
5) Deamino-NAD+ => NAD+. ATP + Deamino-NAD+ + L-Glutamine + H2O <=> AMP + Diphosphate + NAD+ + L-Glutamate (R00257, EC 6.3.5.1). Catalysed by NAD+ synthase (glutamine-hydrolysing): IFE19_16255.

## Further reactions
- Nicotinate D-ribonucleotide <=> Nicotinate. Nicotinate D-ribonucleotide + Diphosphate + ADP + Orthophosphate <=> Nicotinate + 5-Phospho-alpha-D-ribose 1-diphosphate + ATP + H2O + H+ (R01724, EC 6.3.4.21). Catalysed by nicotinate phosphoribosyltransferase: IFE19_02780.
- Nicotinate D-ribonucleotide => Nicotinate D-ribonucleoside. Nicotinate D-ribonucleotide + H2O <=> Nicotinate D-ribonucleoside + Orthophosphate (R03346, EC 3.1.3.5). Catalysed by 5'/3'-nucleotidase: surE (IFE19_07400).
- Deamino-NAD+ => Nicotinate D-ribonucleotide. Deamino-NAD+ + H2O <=> AMP + Nicotinate D-ribonucleotide (R03004, EC 3.6.1.22, 3.6.1.9). Catalysed by NAD+ diphosphatase: nudC (IFE19_14865); nucleoside triphosphate diphosphatase: mazG (IFE19_08175).
- Nicotinamide => Nicotinate. Nicotinamide + H2O <=> Nicotinate + Ammonia (R01268, EC 3.5.1.19). Catalysed by nicotinamidase/pyrazinamidase: pncA (IFE19_12840).
- NAD+ => Nicotinamide D-ribonucleotide. NAD+ + H2O <=> AMP + Nicotinamide D-ribonucleotide (R00103, EC 3.6.1.22, 3.6.1.9). Catalysed by NAD+ diphosphatase: nudC; nucleoside triphosphate diphosphatase: mazG.
- Nicotinamide D-ribonucleotide <=> NAD+. ATP + Nicotinamide D-ribonucleotide <=> Diphosphate + NAD+ (R00137, EC 2.7.7.18). Catalysed by nicotinate-nucleotide adenylyltransferase: IFE19_00665.
- NAD+ => NADP+. ATP + NAD+ <=> ADP + NADP+ (R00104, EC 2.7.1.23). Catalysed by NAD+ kinase: IFE19_06215.
- NAD+ => Nicotinamide. NAD+ + Histone N6-acetyl-L-lysine + H2O <=> Nicotinamide + Histone-L-lysine + O-Acetyl-ADP-ribose + H+ (R10633, EC 2.3.1.286). Catalysed by NAD-dependent protein deacetylase/lipoamidase: IFE19_13630.
- NAD+ => Nicotinamide. NAD+ + Protein N6-acetyl-L-lysine + H2O <=> Nicotinamide + Protein lysine + O-Acetyl-ADP-ribose + H+ (R10634, EC 2.3.1.286). Catalysed by NAD-dependent protein deacetylase/lipoamidase: IFE19_13630.
- NAD+ <=> NADP+. NADPH + NAD+ + H+ <=> NADP+ + NADH + H+ (R13176, EC 7.1.1.1). Catalysed by proton-translocating NAD(P)+ transhydrogenase subunit alpha: IFE19_12500, IFE19_12505; proton-translocating NAD(P)+ transhydrogenase subunit beta: IFE19_12485.
- Nicotinamide D-ribonucleotide => Nicotinate D-ribonucleotide. Nicotinamide D-ribonucleotide + H2O <=> Nicotinate D-ribonucleotide + Ammonia (R02322, EC 3.5.1.42). Catalysed by nicotinamide-nucleotide amidase: IFE19_08110.
- Nicotinamide D-ribonucleotide => Nicotinamide-beta-riboside. Nicotinamide D-ribonucleotide + H2O <=> Nicotinamide-beta-riboside + Orthophosphate (R02323, EC 3.1.3.5). Catalysed by 5'/3'-nucleotidase: surE.

## Modules complete in this genome
- NAD biosynthesis, aspartate => quinolinate => NAD (M00115)
